Glycerophospholipid metabolism in Anaerosphaera aminiphila DSM 21120

Class: Membrane lipid metabolism. Proteins placed by automatic annotation (unreviewed entries).

Member: glycerol-3-phosphate dehydrogenase [NAD(P)(+)] (EC 1.1.1.94); glycerol-3-phosphate dehydrogenase (NAD(+)) (EC 1.1.1.8). Genes: gpsA (SAMN02745245_00076, A0A1M5NV28)
  sn-glycerol 3-phosphate + NAD(+) = dihydroxyacetone phosphate + NADH + H(+) [RHEA:11092]
  sn-glycerol 3-phosphate + NADP(+) = dihydroxyacetone phosphate + NADPH + H(+) [RHEA:11096]
